Organism: Dethiosulfovibrio peptidovorans DSM 11002. Proteins placed by automatic annotation (unreviewed entries).

Sub-pathway: pyridoxine 5'-phosphate from D-erythrose 4-phosphate
Step 3 of 5: phosphoserine transaminase (EC 2.6.1.52). Genes: serC (Dpep_0412, D2Z4B5)
  4-(phosphooxy)-L-threonine + 2-oxoglutarate = (R)-3-hydroxy-2-oxo-4-phosphooxybutanoate + L-glutamate [RHEA:16573]
  O-phospho-L-serine + 2-oxoglutarate = 3-phosphooxypyruvate + L-glutamate [RHEA:14329]

Pathway: pyridoxine 5'-phosphate biosynthesis (cofactor biosynthesis) in Dethiosulfovibrio peptidovorans DSM 11002.
